Organism: Solanum tuberosum
Source: PlantRegMap
Method: promoter scan with the factor's binding motif, no further support

Genes with the motif in their promoter (459):
PGSC0003DMG400000151, PGSC0003DMG400000213, PGSC0003DMG400000344, PGSC0003DMG400000348, PGSC0003DMG400000351, PGSC0003DMG400000555, PGSC0003DMG400000787, PGSC0003DMG400000864, PGSC0003DMG400000889, PGSC0003DMG400000930, PGSC0003DMG400000952, PGSC0003DMG400001182, PGSC0003DMG400001263, PGSC0003DMG400001584, PGSC0003DMG400001616, PGSC0003DMG400001688, PGSC0003DMG400001718, PGSC0003DMG400001804, PGSC0003DMG400001900, PGSC0003DMG400002017, PGSC0003DMG400002055, PGSC0003DMG400002169, PGSC0003DMG400002247, PGSC0003DMG400002708, PGSC0003DMG400003256,
PGSC0003DMG400003349, PGSC0003DMG400003631, PGSC0003DMG400003796, PGSC0003DMG400003914, PGSC0003DMG400003948, PGSC0003DMG400004134, PGSC0003DMG400004182, PGSC0003DMG400004532, PGSC0003DMG400004781, PGSC0003DMG400004808, PGSC0003DMG400004811, PGSC0003DMG400004841, PGSC0003DMG400004908, PGSC0003DMG400004909, PGSC0003DMG400005432, PGSC0003DMG400005597, PGSC0003DMG400005609, PGSC0003DMG400005737, PGSC0003DMG400005926, PGSC0003DMG400005968, PGSC0003DMG400006037, PGSC0003DMG400006182, PGSC0003DMG400006224, PGSC0003DMG400006228, PGSC0003DMG400006627,
PGSC0003DMG400006629, PGSC0003DMG400006741, PGSC0003DMG400006918, PGSC0003DMG400007092, PGSC0003DMG400007169, PGSC0003DMG400007216, PGSC0003DMG400007353, PGSC0003DMG400007390, PGSC0003DMG400007416, PGSC0003DMG400007489, PGSC0003DMG400007819, PGSC0003DMG400007890, PGSC0003DMG400008120, PGSC0003DMG400008150, PGSC0003DMG400008289, PGSC0003DMG400008364, PGSC0003DMG400008487, PGSC0003DMG400008658, PGSC0003DMG400008669, PGSC0003DMG400008852, PGSC0003DMG400009125, PGSC0003DMG400009143, PGSC0003DMG400009173, PGSC0003DMG400009255, PGSC0003DMG400009445,
PGSC0003DMG400009608, PGSC0003DMG400009702, PGSC0003DMG400009895, PGSC0003DMG400010116, PGSC0003DMG400010136, PGSC0003DMG400010533, PGSC0003DMG400010682, PGSC0003DMG400010699, PGSC0003DMG400011102, PGSC0003DMG400011291, PGSC0003DMG400011338, PGSC0003DMG400011352, PGSC0003DMG400011365, PGSC0003DMG400011409, PGSC0003DMG400011447, PGSC0003DMG400011473, PGSC0003DMG400011478, PGSC0003DMG400011578, PGSC0003DMG400011628, PGSC0003DMG400011630, PGSC0003DMG400011641, PGSC0003DMG400011644, PGSC0003DMG400011712, PGSC0003DMG400012201, PGSC0003DMG400012278,
PGSC0003DMG400012286, PGSC0003DMG400012342, PGSC0003DMG400012619, PGSC0003DMG400012826, PGSC0003DMG400012858, PGSC0003DMG400012912, PGSC0003DMG400012940, PGSC0003DMG400013066, PGSC0003DMG400013137, PGSC0003DMG400013326, PGSC0003DMG400013424, PGSC0003DMG400013523, PGSC0003DMG400013566, PGSC0003DMG400013646, PGSC0003DMG400013741, PGSC0003DMG400013753, PGSC0003DMG400013885, PGSC0003DMG400014121, PGSC0003DMG400014270, PGSC0003DMG400014271, PGSC0003DMG400014327, PGSC0003DMG400014352, PGSC0003DMG400014534, PGSC0003DMG400014603, PGSC0003DMG400014615,
PGSC0003DMG400014780, PGSC0003DMG400014831, PGSC0003DMG400014868, PGSC0003DMG400015007, PGSC0003DMG400015036, PGSC0003DMG400015078, PGSC0003DMG400015327, PGSC0003DMG400015463, PGSC0003DMG400015472, PGSC0003DMG400015577, PGSC0003DMG400015666, PGSC0003DMG400015769, PGSC0003DMG400015925, PGSC0003DMG400016055, PGSC0003DMG400016384, PGSC0003DMG400016423, PGSC0003DMG400016517, PGSC0003DMG400016736, PGSC0003DMG400016866, PGSC0003DMG400016954, PGSC0003DMG400016960, PGSC0003DMG400017103, PGSC0003DMG400017114, PGSC0003DMG400017321, PGSC0003DMG400017322,
PGSC0003DMG400017433, PGSC0003DMG400017442, PGSC0003DMG400017451, PGSC0003DMG400017507, PGSC0003DMG400017701, PGSC0003DMG400017865, PGSC0003DMG400017907, PGSC0003DMG400018273, PGSC0003DMG400018310, PGSC0003DMG400018377, PGSC0003DMG400018397, PGSC0003DMG400018409, PGSC0003DMG400018448, PGSC0003DMG400018480, PGSC0003DMG400018826, PGSC0003DMG400019145, PGSC0003DMG400019271, PGSC0003DMG400019280, PGSC0003DMG400019370, PGSC0003DMG400019413, PGSC0003DMG400019695, PGSC0003DMG400019718, PGSC0003DMG400019836, PGSC0003DMG400019853, PGSC0003DMG400020007,
PGSC0003DMG400020234, PGSC0003DMG400020420, PGSC0003DMG400020452, PGSC0003DMG400020498, PGSC0003DMG400020554, PGSC0003DMG400020558, PGSC0003DMG400020659, PGSC0003DMG400020749, PGSC0003DMG400020834, PGSC0003DMG400021075, PGSC0003DMG400021189, PGSC0003DMG400021224, PGSC0003DMG400021346, PGSC0003DMG400021716, PGSC0003DMG400021737, PGSC0003DMG400021905, PGSC0003DMG400021934, PGSC0003DMG400022038, PGSC0003DMG400022044, PGSC0003DMG400022152, PGSC0003DMG400022218, PGSC0003DMG400022270, PGSC0003DMG400022364, PGSC0003DMG400022592, PGSC0003DMG400022977,
PGSC0003DMG400023001, PGSC0003DMG400023012, PGSC0003DMG400023028, PGSC0003DMG400023039, PGSC0003DMG400023437, PGSC0003DMG400023536, PGSC0003DMG400023610, PGSC0003DMG400023635, PGSC0003DMG400023646, PGSC0003DMG400023954, PGSC0003DMG400024277, PGSC0003DMG400024422, PGSC0003DMG400024554, PGSC0003DMG400025154, PGSC0003DMG400025242, PGSC0003DMG400025381, PGSC0003DMG400025688, PGSC0003DMG400025957, PGSC0003DMG400026119, PGSC0003DMG400026203, PGSC0003DMG400026212, PGSC0003DMG400026449, PGSC0003DMG400027048, PGSC0003DMG400027075, PGSC0003DMG400027581,
PGSC0003DMG400027632, PGSC0003DMG400027682, PGSC0003DMG400027694, PGSC0003DMG400027882, PGSC0003DMG400028004, PGSC0003DMG400028230, PGSC0003DMG400028233, PGSC0003DMG400028332, PGSC0003DMG400028352, PGSC0003DMG400028799, PGSC0003DMG400028893, PGSC0003DMG400029292, PGSC0003DMG400029346, PGSC0003DMG400029442, PGSC0003DMG400029481, PGSC0003DMG400029516, PGSC0003DMG400029712, PGSC0003DMG400029849, PGSC0003DMG400029860, PGSC0003DMG400029886, PGSC0003DMG400029979, PGSC0003DMG400030069, PGSC0003DMG400030084, PGSC0003DMG400030176, PGSC0003DMG400030258,
PGSC0003DMG400030355, PGSC0003DMG400030372, PGSC0003DMG400030405, PGSC0003DMG400030465, PGSC0003DMG400030522, PGSC0003DMG400030643, PGSC0003DMG400031049, PGSC0003DMG400031107, PGSC0003DMG400031315, PGSC0003DMG400031323, PGSC0003DMG400031522, PGSC0003DMG400031821, PGSC0003DMG400031841, PGSC0003DMG400031843, PGSC0003DMG400031846, PGSC0003DMG400031850, PGSC0003DMG400032168, PGSC0003DMG400032250, PGSC0003DMG400032273, PGSC0003DMG400032496, PGSC0003DMG400032553, PGSC0003DMG400033081, PGSC0003DMG400033639, PGSC0003DMG400033882, PGSC0003DMG400034348,
PGSC0003DMG400034354, PGSC0003DMG400034433, PGSC0003DMG400034568, PGSC0003DMG400034678, PGSC0003DMG400034728, PGSC0003DMG400034843, PGSC0003DMG400034921, PGSC0003DMG400035093, PGSC0003DMG400035099, PGSC0003DMG400035122, PGSC0003DMG400035400, PGSC0003DMG400035495, PGSC0003DMG400035553, PGSC0003DMG400035566, PGSC0003DMG400035603, PGSC0003DMG400035784, PGSC0003DMG400035841, PGSC0003DMG400035915, PGSC0003DMG400035940, PGSC0003DMG400036060, PGSC0003DMG400036089, PGSC0003DMG400036120, PGSC0003DMG400036129, PGSC0003DMG400036163, PGSC0003DMG400036462,
PGSC0003DMG400036541, PGSC0003DMG400036634, PGSC0003DMG400037069, PGSC0003DMG400037293, PGSC0003DMG400037465, PGSC0003DMG400037517, PGSC0003DMG400037754, PGSC0003DMG400037784, PGSC0003DMG400037826, PGSC0003DMG400037885, PGSC0003DMG400038058, PGSC0003DMG400038163, PGSC0003DMG400038199, PGSC0003DMG400038208, PGSC0003DMG400038365, PGSC0003DMG400038459, PGSC0003DMG400038473, PGSC0003DMG400038586, PGSC0003DMG400038599, PGSC0003DMG400038636, PGSC0003DMG400038671, PGSC0003DMG400038784, PGSC0003DMG400038840, PGSC0003DMG400038857, PGSC0003DMG400038910,
PGSC0003DMG400038938, PGSC0003DMG400039042, PGSC0003DMG400039130, PGSC0003DMG400039163, PGSC0003DMG400039233, PGSC0003DMG400039249, PGSC0003DMG400039371, PGSC0003DMG400039444, PGSC0003DMG400039558, PGSC0003DMG400039647, PGSC0003DMG400039661, PGSC0003DMG400039712, PGSC0003DMG400039954, PGSC0003DMG400040076, PGSC0003DMG400040244, PGSC0003DMG400040761, PGSC0003DMG400040774, PGSC0003DMG400040938, PGSC0003DMG400040963, PGSC0003DMG400041033, PGSC0003DMG400041064, PGSC0003DMG400041158, PGSC0003DMG400041200, PGSC0003DMG400041214, PGSC0003DMG400041366,
PGSC0003DMG400041405, PGSC0003DMG400041457, PGSC0003DMG400041477, PGSC0003DMG400041518, PGSC0003DMG400041551, PGSC0003DMG400041735, PGSC0003DMG400042113, PGSC0003DMG400042310, PGSC0003DMG400042312, PGSC0003DMG400042402, PGSC0003DMG400042622, PGSC0003DMG400042649, PGSC0003DMG400042705, PGSC0003DMG400042755, PGSC0003DMG400043025, PGSC0003DMG400043069, PGSC0003DMG400043243, PGSC0003DMG400043280, PGSC0003DMG400043320, PGSC0003DMG400043392, PGSC0003DMG400043561, PGSC0003DMG400043564, PGSC0003DMG400043660, PGSC0003DMG400043796, PGSC0003DMG400043824,
PGSC0003DMG400043906, PGSC0003DMG400043909, PGSC0003DMG400043931, PGSC0003DMG400044004, PGSC0003DMG400044009, PGSC0003DMG400044065, PGSC0003DMG400044188, PGSC0003DMG400044389, PGSC0003DMG400044487, PGSC0003DMG400044566, PGSC0003DMG400044583, PGSC0003DMG400044786, PGSC0003DMG400044878, PGSC0003DMG400044906, PGSC0003DMG400044973, PGSC0003DMG400045082, PGSC0003DMG400045177, PGSC0003DMG400045234, PGSC0003DMG400045286, PGSC0003DMG400045303, PGSC0003DMG400045378, PGSC0003DMG400045531, PGSC0003DMG400045533, PGSC0003DMG400045590, PGSC0003DMG400045601,
PGSC0003DMG400045700, PGSC0003DMG400045724, PGSC0003DMG400045728, PGSC0003DMG400045901, PGSC0003DMG400045918, PGSC0003DMG400046076, PGSC0003DMG400046214, PGSC0003DMG400046335, PGSC0003DMG400046336, PGSC0003DMG400046419, PGSC0003DMG400046532, PGSC0003DMG400046550, PGSC0003DMG400046557, PGSC0003DMG400046746, PGSC0003DMG400046899, PGSC0003DMG400046910, PGSC0003DMG400046975, PGSC0003DMG400046995, PGSC0003DMG400047037, PGSC0003DMG400047050, PGSC0003DMG400047163, PGSC0003DMG400047194, PGSC0003DMG400047199, PGSC0003DMG400047242, PGSC0003DMG401004292,
PGSC0003DMG401004779, PGSC0003DMG401005707, PGSC0003DMG401007428, PGSC0003DMG401008565, PGSC0003DMG401008870, PGSC0003DMG401009270, PGSC0003DMG401010182, PGSC0003DMG401013517, PGSC0003DMG401016333, PGSC0003DMG401017409, PGSC0003DMG401018966, PGSC0003DMG401019012, PGSC0003DMG401024842, PGSC0003DMG401027064, PGSC0003DMG402000458, PGSC0003DMG402001548, PGSC0003DMG402001978, PGSC0003DMG402003184, PGSC0003DMG402005708, PGSC0003DMG402008288, PGSC0003DMG402013738, PGSC0003DMG402017409, PGSC0003DMG402018696, PGSC0003DMG402023373, PGSC0003DMG402024806,
PGSC0003DMG402025314, PGSC0003DMG402025785, PGSC0003DMG402026018, PGSC0003DMG402026622, PGSC0003DMG402029470, PGSC0003DMG402029710, PGSC0003DMG402030861, PGSC0003DMG402031533, PGSC0003DMG403029448

Regulon: PGSC0003DMG400027283 targets
